A KEGG organism pathway
Organism: Alistipes ihumii (Prokaryotes > Bacteria > Bacteroidota > Alistipes)
Genes are placed on KEGG's reference pathway by orthology. The organism may not use every step.

[Reactions]
- L-Aspartate => L-Asparagine. ATP + L-Aspartate + Ammonia <=> AMP + Diphosphate + L-Asparagine (R00483, EC 6.3.1.1). Catalysed by aspartate--ammonia ligase: asnA (NQ491_06945), asnA (NQ491_08620).
- L-Asparagine => L-Aspartate. L-Asparagine + H2O <=> L-Aspartate + Ammonia (R00485, EC 3.5.1.1). Catalysed by L-asparaginase: NQ491_06595.
- Glycine <=> L-Serine. 5,10-Methylenetetrahydrofolate + Glycine + H2O <=> Tetrahydrofolate + L-Serine (R00945, EC 2.1.2.1). Catalysed by glycine hydroxymethyltransferase: NQ491_02920.

This pathway is Cyanoamino acid metabolism - Alistipes ihumii.
KEGG pathway aiu00460
Class: Metabolism > Metabolism of other amino acids
